MapMan bin: RNA processing > organelle machinery > RNA modification > A-to-I RNA editing > chloroplast-tRNA adenosine deaminase
Species: Arabidopsis thaliana
Database: MapMan bin assignment (MapMan store resource 532)
Identifier: 16.6.2.3.1
Parent bin: RNA processing > organelle machinery > RNA modification > A-to-I RNA editing

Genes assigned to this bin (1):
- TADA (tRNA arginine adenosine deaminase)
